Organism: Vreelandella sulfidaeris. Proteins placed by automatic annotation (unreviewed entries).

Sub-pathway: GMP from XMP (L-Gln route)
Step 1 of 1: GMP synthase (glutamine-hydrolyzing) (EC 6.3.5.2). Genes: guaA (DQ400_05135, A0A365TRZ6)
  XMP + L-glutamine + ATP + H2O = GMP + L-glutamate + AMP + diphosphate + 2 H(+) [RHEA:11680]

Pathway: GMP biosynthesis (purine metabolism) in Vreelandella sulfidaeris.
